Aory_draft (panAsp-GEM): Glycerolipid Metabolism
Organism: Aspergillus oryzae
67 reactions and 17 genes.

reaction | equation | compartment | EC | gene rule | PMID
Phospholipase C | phosphatidylcholines → diglycerides + choline phosphate | cytosol | 3.1.4.3 | AO090011000504 | -
Diacylglycerol O-acyltransferase | 0.471 palmitoyl-[acp] + 0.0242 hexadecenoyl-[acp] + 0.1535 stearoyl-[acp] + 0.5328 oleoyl-[acp] + 2.3362 linolenoyl-[acp] + 0.1499 octadecatrienoyl-[acp] + diglycerides → triglycerides + acyl-carrier protein | cytosol | 2.3.1.20 | AO090011000614 | -
Triacylglycerol lipase | H2O + triglycerides + acyl-carrier protein → diglycerides + acyl-[acp] | cytosol | 3.1.1.3 | AO090012000626 | -
Triacylglycerol lipase | diglycerides + H2O → 0.471 palmitoyl-[acp] + 0.0242 hexadecenoyl-[acp] + 0.1535 stearoyl-[acp] + 0.5328 oleoyl-[acp] + 2.3362 linolenoyl-[acp] + 0.1499 octadecatrienoyl-[acp] + 1-monoglycerides | cytosol | 3.1.1.3 | AO090012000626 | -
Triacylglycerol lipase | diglycerides + H2O → 0.471 palmitoyl-[acp] + 0.0242 hexadecenoyl-[acp] + 0.1535 stearoyl-[acp] + 0.5328 oleoyl-[acp] + 2.3362 linolenoyl-[acp] + 0.1499 octadecatrienoyl-[acp] + 1-monoglycerides | cytosol | 3.1.1.3 | AO090012000809 | -
Triacylglycerol lipase | diglycerides + H2O → 0.471 palmitoyl-[acp] + 0.0242 hexadecenoyl-[acp] + 0.1535 stearoyl-[acp] + 0.5328 oleoyl-[acp] + 2.3362 linolenoyl-[acp] + 0.1499 octadecatrienoyl-[acp] + 1-monoglycerides | cytosol | 3.1.1.3 | AO090020000202 | -
Triacylglycerol lipase | diglycerides + H2O → 0.471 palmitoyl-[acp] + 0.0242 hexadecenoyl-[acp] + 0.1535 stearoyl-[acp] + 0.5328 oleoyl-[acp] + 2.3362 linolenoyl-[acp] + 0.1499 octadecatrienoyl-[acp] + 1-monoglycerides | cytosol | 3.1.1.3 | AO090001000717 | -
Triacylglycerol lipase | diglycerides + H2O → 0.471 palmitoyl-[acp] + 0.0242 hexadecenoyl-[acp] + 0.1535 stearoyl-[acp] + 0.5328 oleoyl-[acp] + 2.3362 linolenoyl-[acp] + 0.1499 octadecatrienoyl-[acp] + 1-monoglycerides | cytosol | 3.1.1.3 | AO090103000423 | -
Triacylglycerol lipase | diglycerides + H2O → 0.471 palmitoyl-[acp] + 0.0242 hexadecenoyl-[acp] + 0.1535 stearoyl-[acp] + 0.5328 oleoyl-[acp] + 2.3362 linolenoyl-[acp] + 0.1499 octadecatrienoyl-[acp] + 1-monoglycerides | cytosol | 3.1.1.3 | AO090011000855 | -
Triacylglycerol lipase | diglycerides + H2O → 0.471 palmitoyl-[acp] + 0.0242 hexadecenoyl-[acp] + 0.1535 stearoyl-[acp] + 0.5328 oleoyl-[acp] + 2.3362 linolenoyl-[acp] + 0.1499 octadecatrienoyl-[acp] + 1-monoglycerides | cytosol | 3.1.1.3 | AO090103000130 | -
Triacylglycerol lipase | diglycerides + H2O → 0.471 palmitoyl-[acp] + 0.0242 hexadecenoyl-[acp] + 0.1535 stearoyl-[acp] + 0.5328 oleoyl-[acp] + 2.3362 linolenoyl-[acp] + 0.1499 octadecatrienoyl-[acp] + 1-monoglycerides | cytosol | 3.1.1.3 | AO090026000586 | -
Triacylglycerol lipase | diglycerides + H2O → 0.471 palmitoyl-[acp] + 0.0242 hexadecenoyl-[acp] + 0.1535 stearoyl-[acp] + 0.5328 oleoyl-[acp] + 2.3362 linolenoyl-[acp] + 0.1499 octadecatrienoyl-[acp] + 1-monoglycerides | cytosol | 3.1.1.3 | AO090023000345 | -
Triacylglycerol lipase | diglycerides + H2O → 0.471 palmitoyl-[acp] + 0.0242 hexadecenoyl-[acp] + 0.1535 stearoyl-[acp] + 0.5328 oleoyl-[acp] + 2.3362 linolenoyl-[acp] + 0.1499 octadecatrienoyl-[acp] + 1-monoglycerides | cytosol | 3.1.1.3 | AO090003000751 | -
Triacylglycerol lipase | diglycerides + H2O → 0.471 palmitoyl-[acp] + 0.0242 hexadecenoyl-[acp] + 0.1535 stearoyl-[acp] + 0.5328 oleoyl-[acp] + 2.3362 linolenoyl-[acp] + 0.1499 octadecatrienoyl-[acp] + 1-monoglycerides | cytosol | 3.1.1.3 | AO090003000277 | -
Triacylglycerol lipase | diglycerides + H2O → 0.471 palmitoyl-[acp] + 0.0242 hexadecenoyl-[acp] + 0.1535 stearoyl-[acp] + 0.5328 oleoyl-[acp] + 2.3362 linolenoyl-[acp] + 0.1499 octadecatrienoyl-[acp] + 1-monoglycerides | cytosol | 3.1.1.3 | AO090009000076 | -
Triacylglycerol lipase | diglycerides + H2O → 0.471 palmitoyl-[acp] + 0.0242 hexadecenoyl-[acp] + 0.1535 stearoyl-[acp] + 0.5328 oleoyl-[acp] + 2.3362 linolenoyl-[acp] + 0.1499 octadecatrienoyl-[acp] + 1-monoglycerides | cytosol | 3.1.1.3 | AO090009000333 | -
Diacylglycerol O-acyltransferase | diglycerides + long-chain acyl-CoAs → CoA + triglycerides | cytosol | 2.3.1.20 | AO090011000614 | -
Triacylglycerol lipase | H2O + triglycerides → 0.471 palmitoyl-[acp] + 0.0242 hexadecenoyl-[acp] + 0.1535 stearoyl-[acp] + 0.5328 oleoyl-[acp] + 2.3362 linolenoyl-[acp] + 0.1499 octadecatrienoyl-[acp] + diglycerides | cytosol | 3.1.1.3 | AO090012000626 | -
Triacylglycerol lipase | diglycerides + H2O + acyl-carrier protein → 1-monoglycerides + acyl-[acp] | cytosol | 3.1.1.3 | AO090012000626 | -
Triacylglycerol lipase | diglycerides + H2O + acyl-carrier protein → 1-monoglycerides + acyl-[acp] | cytosol | 3.1.1.3 | AO090012000809 | -
Triacylglycerol lipase | diglycerides + H2O + acyl-carrier protein → 1-monoglycerides + acyl-[acp] | cytosol | 3.1.1.3 | AO090020000202 | -
Triacylglycerol lipase | diglycerides + H2O + acyl-carrier protein → 1-monoglycerides + acyl-[acp] | cytosol | 3.1.1.3 | AO090001000717 | -
Triacylglycerol lipase | diglycerides + H2O + acyl-carrier protein → 1-monoglycerides + acyl-[acp] | cytosol | 3.1.1.3 | AO090103000423 | -
Triacylglycerol lipase | diglycerides + H2O + acyl-carrier protein → 1-monoglycerides + acyl-[acp] | cytosol | 3.1.1.3 | AO090011000855 | -
Triacylglycerol lipase | diglycerides + H2O + acyl-carrier protein → 1-monoglycerides + acyl-[acp] | cytosol | 3.1.1.3 | AO090103000130 | -
Triacylglycerol lipase | diglycerides + H2O + acyl-carrier protein → 1-monoglycerides + acyl-[acp] | cytosol | 3.1.1.3 | AO090026000586 | -
Triacylglycerol lipase | diglycerides + H2O + acyl-carrier protein → 1-monoglycerides + acyl-[acp] | cytosol | 3.1.1.3 | AO090023000345 | -
Triacylglycerol lipase | diglycerides + H2O + acyl-carrier protein → 1-monoglycerides + acyl-[acp] | cytosol | 3.1.1.3 | AO090003000751 | -
Triacylglycerol lipase | diglycerides + H2O + acyl-carrier protein → 1-monoglycerides + acyl-[acp] | cytosol | 3.1.1.3 | AO090003000277 | -
Triacylglycerol lipase | diglycerides + H2O + acyl-carrier protein → 1-monoglycerides + acyl-[acp] | cytosol | 3.1.1.3 | AO090009000076 | -
Triacylglycerol lipase | diglycerides + H2O + acyl-carrier protein → 1-monoglycerides + acyl-[acp] | cytosol | 3.1.1.3 | AO090009000333 | -
UDPgalactose 1,2-diacylglycerol 3-beta-D-galactosyltransferase | diglycerides + UDP-D-galactose ⇌ 1,2-diacyl-3-beta-D-galactosyl-sn-glycerol + UDP | cytosol | 2.4.1.46 | - | -
Galactolipid galactosyltransferase | 1,2-diacyl-3-beta-D-galactosyl-sn-glycerol + UDP-D-galactose ⇌ digalactosyl diglyceride + UDP | cytosol | 2.4.1.184 | - | -
Phospholipid diacylglycerol acyltransferase | diglycerides + phosphatidylcholines → lysophosphatidylcholine + triglycerides | cytosol | 2.3.1.158 | AO090012000303 | -
Triacylglycerol lipase | H2O + triglycerides → 0.471 palmitoyl-[acp] + 0.0242 hexadecenoyl-[acp] + 0.1535 stearoyl-[acp] + 0.5328 oleoyl-[acp] + 2.3362 linolenoyl-[acp] + 0.1499 octadecatrienoyl-[acp] + diglycerides | cytosol | 3.1.1.3 | AO090012000809 | -
Phospholipid diacylglycerol acyltransferase | diglycerides + phosphatidylethanolamines → L-lysophosphatidylethanolamine + triglycerides | cytosol | 2.3.1.158 | AO090012000303 | -
Triacylglycerol lipase | H2O + triglycerides → 0.471 palmitoyl-[acp] + 0.0242 hexadecenoyl-[acp] + 0.1535 stearoyl-[acp] + 0.5328 oleoyl-[acp] + 2.3362 linolenoyl-[acp] + 0.1499 octadecatrienoyl-[acp] + diglycerides | cytosol | 3.1.1.3 | AO090020000202 | -
Phospholipid diacylglycerol acyltransferase | diglycerides + phosphatidylamine → lysophosphatidylamine + triglycerides | cytosol | 2.3.1.158 | AO090012000303 | -
Triacylglycerol lipase | H2O + triglycerides → 0.471 palmitoyl-[acp] + 0.0242 hexadecenoyl-[acp] + 0.1535 stearoyl-[acp] + 0.5328 oleoyl-[acp] + 2.3362 linolenoyl-[acp] + 0.1499 octadecatrienoyl-[acp] + diglycerides | cytosol | 3.1.1.3 | AO090001000717 | -
Phospholipid diacylglycerol acyltransferase | diglycerides + phosphatidylserine → lysophosphatidylserine + triglycerides | cytosol | 2.3.1.158 | AO090012000303 | -
Triacylglycerol lipase | H2O + triglycerides → 0.471 palmitoyl-[acp] + 0.0242 hexadecenoyl-[acp] + 0.1535 stearoyl-[acp] + 0.5328 oleoyl-[acp] + 2.3362 linolenoyl-[acp] + 0.1499 octadecatrienoyl-[acp] + diglycerides | cytosol | 3.1.1.3 | AO090103000423 | -
Phospholipid diacylglycerol acyltransferase | diglycerides + phosphatidyl-N-dimethylethanolamine → lysophosphatidyl-N-dimethylethanolamine + triglycerides | cytosol | 2.3.1.158 | AO090012000303 | -
Triacylglycerol lipase | H2O + triglycerides → 0.471 palmitoyl-[acp] + 0.0242 hexadecenoyl-[acp] + 0.1535 stearoyl-[acp] + 0.5328 oleoyl-[acp] + 2.3362 linolenoyl-[acp] + 0.1499 octadecatrienoyl-[acp] + diglycerides | cytosol | 3.1.1.3 | AO090011000855 | -
Phospholipid diacylglycerol acyltransferase | diglycerides + phosphatidyl-N-methylethanolamines → lysophosphatidyl-N-methylethanolamine + triglycerides | cytosol | 2.3.1.158 | AO090012000303 | -
Triacylglycerol lipase | H2O + triglycerides → 0.471 palmitoyl-[acp] + 0.0242 hexadecenoyl-[acp] + 0.1535 stearoyl-[acp] + 0.5328 oleoyl-[acp] + 2.3362 linolenoyl-[acp] + 0.1499 octadecatrienoyl-[acp] + diglycerides | cytosol | 3.1.1.3 | AO090103000130 | -
Phospholipid diacylglycerol acyltransferase | diglycerides + phosphatidylglycerol → lysophosphatidylglycerol + triglycerides | cytosol | 2.3.1.158 | AO090012000303 | -
Triacylglycerol lipase | H2O + triglycerides → 0.471 palmitoyl-[acp] + 0.0242 hexadecenoyl-[acp] + 0.1535 stearoyl-[acp] + 0.5328 oleoyl-[acp] + 2.3362 linolenoyl-[acp] + 0.1499 octadecatrienoyl-[acp] + diglycerides | cytosol | 3.1.1.3 | AO090026000586 | -
Triacylglycerol lipase | H2O + triglycerides → 0.471 palmitoyl-[acp] + 0.0242 hexadecenoyl-[acp] + 0.1535 stearoyl-[acp] + 0.5328 oleoyl-[acp] + 2.3362 linolenoyl-[acp] + 0.1499 octadecatrienoyl-[acp] + diglycerides | cytosol | 3.1.1.3 | AO090023000345 | -
Triacylglycerol lipase | H2O + triglycerides → 0.471 palmitoyl-[acp] + 0.0242 hexadecenoyl-[acp] + 0.1535 stearoyl-[acp] + 0.5328 oleoyl-[acp] + 2.3362 linolenoyl-[acp] + 0.1499 octadecatrienoyl-[acp] + diglycerides | cytosol | 3.1.1.3 | AO090003000751 | -
Triacylglycerol lipase | H2O + triglycerides → 0.471 palmitoyl-[acp] + 0.0242 hexadecenoyl-[acp] + 0.1535 stearoyl-[acp] + 0.5328 oleoyl-[acp] + 2.3362 linolenoyl-[acp] + 0.1499 octadecatrienoyl-[acp] + diglycerides | cytosol | 3.1.1.3 | AO090003000277 | -
Triacylglycerol lipase | H2O + triglycerides → 0.471 palmitoyl-[acp] + 0.0242 hexadecenoyl-[acp] + 0.1535 stearoyl-[acp] + 0.5328 oleoyl-[acp] + 2.3362 linolenoyl-[acp] + 0.1499 octadecatrienoyl-[acp] + diglycerides | cytosol | 3.1.1.3 | AO090009000076 | -
Triacylglycerol lipase | H2O + triglycerides → 0.471 palmitoyl-[acp] + 0.0242 hexadecenoyl-[acp] + 0.1535 stearoyl-[acp] + 0.5328 oleoyl-[acp] + 2.3362 linolenoyl-[acp] + 0.1499 octadecatrienoyl-[acp] + diglycerides | cytosol | 3.1.1.3 | AO090009000333 | -
Triacylglycerol lipase | H2O + triglycerides + acyl-carrier protein → diglycerides + acyl-[acp] | cytosol | 3.1.1.3 | AO090012000809 | -
Triacylglycerol lipase | H2O + triglycerides + acyl-carrier protein → diglycerides + acyl-[acp] | cytosol | 3.1.1.3 | AO090020000202 | -
Triacylglycerol lipase | H2O + triglycerides + acyl-carrier protein → diglycerides + acyl-[acp] | cytosol | 3.1.1.3 | AO090001000717 | -
Triacylglycerol lipase | H2O + triglycerides + acyl-carrier protein → diglycerides + acyl-[acp] | cytosol | 3.1.1.3 | AO090103000423 | -
Triacylglycerol lipase | H2O + triglycerides + acyl-carrier protein → diglycerides + acyl-[acp] | cytosol | 3.1.1.3 | AO090011000855 | -
Triacylglycerol lipase | H2O + triglycerides + acyl-carrier protein → diglycerides + acyl-[acp] | cytosol | 3.1.1.3 | AO090103000130 | -
Triacylglycerol lipase | H2O + triglycerides + acyl-carrier protein → diglycerides + acyl-[acp] | cytosol | 3.1.1.3 | AO090026000586 | -
Triacylglycerol lipase | H2O + triglycerides + acyl-carrier protein → diglycerides + acyl-[acp] | cytosol | 3.1.1.3 | AO090023000345 | -
Triacylglycerol lipase | H2O + triglycerides + acyl-carrier protein → diglycerides + acyl-[acp] | cytosol | 3.1.1.3 | AO090003000751 | -
Triacylglycerol lipase | H2O + triglycerides + acyl-carrier protein → diglycerides + acyl-[acp] | cytosol | 3.1.1.3 | AO090003000277 | -
Triacylglycerol lipase | H2O + triglycerides + acyl-carrier protein → diglycerides + acyl-[acp] | cytosol | 3.1.1.3 | AO090009000076 | -
Triacylglycerol lipase | H2O + triglycerides + acyl-carrier protein → diglycerides + acyl-[acp] | cytosol | 3.1.1.3 | AO090009000333 | -
Phospholipase C | phosphatidylcholines → diglycerides + choline phosphate | cytosol | 3.1.4.3 | AO090023000206 | -
Phospholipase C | phosphatidylethanolamines → diglycerides + ethanolamine phosphate | cytosol | 3.1.4.3 | AO090011000504 | -
Phospholipase C | phosphatidylethanolamines → diglycerides + ethanolamine phosphate | cytosol | 3.1.4.3 | AO090023000206 | -